MapMan bin: Cell cycle organisation > mitosis and meiosis > sister chromatid separation > cohesin dissociation > centromeric cohesion protection factor (SGO)
Species: Sequoiadendron giganteum
Database: MapMan bin assignment (PLAZA 5.0)
Identifier: 13.3.4.4.2
Parent bin: Cell cycle organisation > mitosis and meiosis > sister chromatid separation > cohesin dissociation

Genes assigned to this bin (1):
- SEGI_32251
